Organism: Solanum tuberosum
Source: MapMan bin assignment (Mercator4 v7, UniTato)

Genes assigned to this bin (1):
- Soltu.DM.10G000650

MapMan bin: Protein homeostasis > ubiquitin-proteasome system > ubiquitin-fold protein conjugation > RUB conjugation (neddylation) > RUB ubiquitin-fold protein
Identifier: 19.2.2.3.1
Parent bin: Protein homeostasis > ubiquitin-proteasome system > ubiquitin-fold protein conjugation > RUB conjugation (neddylation)
